Tetrahydrofolate interconversion in Indolivaga capnocytophagoides

Class: One-carbon metabolism. Proteins placed by automatic annotation (unreviewed entries).

Member: glycine hydroxymethyltransferase (EC 2.1.2.1). Genes: glyA (E2605_17780, A0A4Y8KUE1)
  (6R)-5,10-methylene-5,6,7,8-tetrahydrofolate + glycine + H2O = (6S)-5,6,7,8-tetrahydrofolate + L-serine [RHEA:15481]
Member: methylenetetrahydrofolate reductase (NADH) (EC 1.5.1.54); methylenetetrahydrofolate reductase [NAD(P)H] (EC 1.5.1.20). Genes: E2605_06810 (A0A4Y8L3W6)
  (6S)-5-methyl-5,6,7,8-tetrahydrofolate + NAD(+) = (6R)-5,10-methylene-5,6,7,8-tetrahydrofolate + NADH + H(+) [RHEA:19821]
Member: formate--tetrahydrofolate ligase (EC 6.3.4.3). Genes: fhs (E2605_10260, A0A4Y8L1V1)
  (6S)-5,6,7,8-tetrahydrofolate + formate + ATP = (6R)-10-formyltetrahydrofolate + ADP + phosphate [RHEA:20221]
Member: methylenetetrahydrofolate dehydrogenase (NADP(+)) (EC 1.5.1.5); methenyltetrahydrofolate cyclohydrolase (EC 3.5.4.9). Genes: folD (E2605_17715, A0A4Y8KVY3)
  (6R)-5,10-methylene-5,6,7,8-tetrahydrofolate + NADP(+) = (6R)-5,10-methenyltetrahydrofolate + NADPH [RHEA:22812]
  (6R)-5,10-methenyltetrahydrofolate + H2O = (6R)-10-formyltetrahydrofolate + H(+) [RHEA:23700]
